Organism: Hordeum vulgare
Source: MapMan bin assignment (PLAZA 5.0)

Genes assigned to this bin (5):
Horvu_MOREX_3H01G560500, Horvu_MOREX_4H01G381000, Horvu_MOREX_1H01G409900, Horvu_MOREX_2H01G253000, Horvu_MOREX_1H01G052600

MapMan bin: Protein modification > glycosylation > N-linked glycosylation > paucimannosidic N-glycan formation > beta-N-acetylhexosaminidase (HEXO)
Identifier: 18.1.1.7.1
Parent bin: Protein modification > glycosylation > N-linked glycosylation > paucimannosidic N-glycan formation
